Chromatin organisation > DNA methylation > RNA-independent DNA methylation > BRAT1-BRP1 anti-silencing regulator complex
Pisum sativum, MapMan bin assignment (PLAZA 5.0)

Identifier: 12.5.2.6
Parent bin: Chromatin organisation > DNA methylation > RNA-independent DNA methylation
Child terms with annotated genes: Chromatin organisation > DNA methylation > RNA-independent DNA methylation > BRAT1-BRP1 anti-silencing regulator complex > component BRAT1 (1); Chromatin organisation > DNA methylation > RNA-independent DNA methylation > BRAT1-BRP1 anti-silencing regulator complex > component BRP1 (2)

Chromatin organisation > DNA methylation > RNA-independent DNA methylation > BRAT1-BRP1 anti-silencing regulator complex > component BRAT1 (1):
Psat7g213760

Chromatin organisation > DNA methylation > RNA-independent DNA methylation > BRAT1-BRP1 anti-silencing regulator complex > component BRP1 (2):
- Psat0s3269g0120
- Psat5g241520
